Pathway: Carbon fixation pathways in prokaryotes - Corynebacterium heidelbergense
KEGG pathway chei00720
Organism: Corynebacterium heidelbergense (Prokaryotes > Bacteria > Actinomycetota > Corynebacterium)
Derived from the reference map by orthology, which does not show that the pathway is active here.
Class: Metabolism > Energy metabolism

[Phosphate acetyltransferase-acetate kinase pathway, acetyl-CoA => acetate (module M00579, complete in this genome)]
1. Acetyl-CoA <=> Acetyl phosphate. Acetyl-CoA + Orthophosphate <=> CoA + Acetyl phosphate (R00230, EC 2.3.1.8). Catalysed by phosphate acetyltransferase: pta (CHEID_01330).
2. Acetyl phosphate <=> Acetate. ATP + Acetate <=> ADP + Acetyl phosphate (R00315, EC 2.7.2.1). Catalysed by acetate kinase: ackA (CHEID_01335).

[Further reactions]
Succinate <=> Fumarate. Quinone + Succinate <=> Hydroquinone + Fumarate (R02164, EC 1.3.5.1). Catalysed by succinate dehydrogenase flavoprotein subunit: frdA (CHEID_09490); succinate dehydrogenase iron-sulfur subunit: frdB (CHEID_09485); succinate dehydrogenase cytochrome b subunit: CHEID_09495.
Fumarate <=> (S)-Malate. (S)-Malate <=> Fumarate + H2O (R01082, EC 4.2.1.2). Catalysed by fumarate hydratase, class II: fumC (CHEID_07575).
Acetoacetyl-CoA => Acetyl-CoA. 2 Acetyl-CoA <=> CoA + Acetoacetyl-CoA (R00238, EC 2.3.1.9). Catalysed by acetyl-CoA C-acetyltransferase: fadA (CHEID_00855), fadI (CHEID_04425), CHEID_08070.
Phosphoenolpyruvate => Oxaloacetate. Orthophosphate + Oxaloacetate <=> H2O + Phosphoenolpyruvate + CO2 (R00345, EC 4.1.1.31). Catalysed by phosphoenolpyruvate carboxylase: ppc (CHEID_05175).
Oxaloacetate => (S)-Malate. (S)-Malate + NAD+ <=> Oxaloacetate + NADH + H+ (R00342, EC 1.1.1.37). Catalysed by malate dehydrogenase: mdh (CHEID_03265).
2-Oxoglutarate => Isocitrate. Isocitrate + NADP+ <=> 2-Oxoglutarate + CO2 + NADPH + H+ (R00267, EC 1.1.1.42). Catalysed by isocitrate dehydrogenase: icd (CHEID_08615).
Isocitrate => cis-Aconitate. Isocitrate <=> cis-Aconitate + H2O (R01900, EC 4.2.1.3). Catalysed by aconitate hydratase A / 2-methylisocitrate dehydratase: acn (CHEID_05035).
cis-Aconitate => Citrate. Citrate <=> cis-Aconitate + H2O (R01325, EC 4.2.1.3). Catalysed by aconitate hydratase A / 2-methylisocitrate dehydratase: acn.
Formate + Tetrahydrofolate => 10-Formyltetrahydrofolate. Tetrahydrofolate + Formate + ATP <=> ADP + Orthophosphate + 10-Formyltetrahydrofolate (R00943, EC 6.3.4.3). Catalysed by formate--tetrahydrofolate ligase: fhs (CHEID_04655).
10-Formyltetrahydrofolate => 5,10-Methenyltetrahydrofolate. 5,10-Methenyltetrahydrofolate + H2O <=> 10-Formyltetrahydrofolate + H+ (R01655, EC 3.5.4.9). Catalysed by methylenetetrahydrofolate dehydrogenase (NADP+) / methenyltetrahydrofolate cyclohydrolase: folD (CHEID_08635).
5,10-Methenyltetrahydrofolate => 5,10-Methylenetetrahydrofolate. 5,10-Methylenetetrahydrofolate + NADP+ <=> 5,10-Methenyltetrahydrofolate + NADPH (R01220, EC 1.5.1.5). Catalysed by methylenetetrahydrofolate dehydrogenase (NADP+) / methenyltetrahydrofolate cyclohydrolase: folD.
5,10-Methylenetetrahydrofolate => 5-Methyltetrahydrofolate. 5-Methyltetrahydrofolate + NAD+ <=> 5,10-Methylenetetrahydrofolate + NADH + H+ (R07168, EC 1.5.1.54). Catalysed by methylenetetrahydrofolate reductase (NADH): metF (CHEID_04030).

[Modules complete in this genome]
Phosphate acetyltransferase-acetate kinase pathway, acetyl-CoA => acetate (M00579)
